2341080.3 (emmamglass/ProbioticsAndWomensHealth): Retinol metabolism
Organism: Mycobacterium pseudokansasii
3 reactions and 19 genes.
The model file names no subsystems; reactions are grouped by the subsystem or pathway that their identifiers have in BiGG, VMH, KEGG or MetaCyc, so a group may be only a fragment of its pathway.
The model names genes by KEGG entries, such as hoh:Hoch_2073. These are probably homologs, not this organism's own genes.

1. rxn11894, EC 1.1.1.-
   9-cis-Retinol + NADP <-> 9-cis-Retinal + NADPH + H+  (cytosol)
   Genes: hoh:Hoch_2073 or msq:BKP64_14335 or osg:BST96_00800

2. Retinol: Nadp+ Oxidoreductase, EC 1.1.1.-, 1.1.1.300
   Retinol + NADP <-> NADPH + H+ + Retinal  (cytosol)
   Genes: hoh:Hoch_2073 or msq:BKP64_14335 or osg:BST96_00800

3. Retinol Dehydrogenase, EC 1.1.1.1, 1.1.1.105
   NAD + Retinol <-> NADH + H+ + Retinal  (cytosol)
   Genes: rpb:RPB_1148 or esi:Exig_1536 or gpo:GPOL_c28920 or lbj:LBJ_2359 or efd:EFD32_0104 or mmi:MMAR_0405 or lpil:LIP_2323 or mkn:MKAN_07995 or mkn:MKAN_03160 or pact:CA264_20025 or mkn:MKAN_00545 or hya:HY04AAS1_1631 or mkn:MKAN_11295 or aad:TC41_2683 or bts:Btus_1061 or nfa:NFA_35620

Genes: hoh:Hoch_2073, msq:BKP64_14335, osg:BST96_00800, rpb:RPB_1148, esi:Exig_1536, gpo:GPOL_c28920, lbj:LBJ_2359, efd:EFD32_0104, mmi:MMAR_0405, lpil:LIP_2323, mkn:MKAN_07995, mkn:MKAN_03160, pact:CA264_20025, mkn:MKAN_00545, hya:HY04AAS1_1631, mkn:MKAN_11295, aad:TC41_2683, bts:Btus_1061, nfa:NFA_35620